Organism: Homo sapiens
Evidence: text mining, prediction, high-throughput screens or automatic expansion of pathway diagrams; not curated as such by hand

Text-mined or predicted regulation:
TP53 (Cellular tumor antigen p53) induces transcription of [this gene product] [ExTRI, GEREDB; PMID 10749849, 19503094, 20972454]
MYC (Myc proto-oncogene protein) induces transcription of [this gene product] [ExTRI; PMID 19736564]
NFKB1 complex induces transcription of [this gene product] [ExTRI; PMID 21193454]
NFKB1+NFKB2 complex induces transcription of [this gene product] [ExTRI; PMID 21193454]
NFKB1+REL complex induces transcription of [this gene product] [ExTRI; PMID 21193454]
NFKB1+RELA complex induces transcription of [this gene product] [ExTRI; PMID 21193454]
NFKB1+RELB complex induces transcription of [this gene product] [ExTRI; PMID 21193454]
NFKB2 complex induces transcription of [this gene product] [ExTRI; PMID 21193454]
NFKB2+REL complex induces transcription of [this gene product] [ExTRI; PMID 21193454]
NFKB2+RELA complex induces transcription of [this gene product] [ExTRI; PMID 21193454]
NFKB2+RELB complex induces transcription of [this gene product] [ExTRI; PMID 21193454]
REL complex induces transcription of [this gene product] [ExTRI; PMID 21193454]
RELA complex induces transcription of [this gene product] [ExTRI; PMID 21193454]
RELA+RELB complex induces transcription of [this gene product] [ExTRI; PMID 21193454]
RELB complex induces transcription of [this gene product] [ExTRI; PMID 21193454]
REL+RELA complex induces transcription of [this gene product] [ExTRI; PMID 21193454]
REL+RELB complex induces transcription of [this gene product] [ExTRI; PMID 21193454]
SPI1 (Transcription factor PU.1) induces transcription of [this gene product] [IntAct, DoRothEA confidence D; PMID 17762869]
STAT1 (Signal transducer and activator of transcription 1-alpha/beta) induces transcription of [this gene product] [ExTRI, PAZAR, DoRothEA confidence D; PMID 12441126]
Transcription factors without a cited paper, each regulates transcription of [this gene product]: CEBPA, CTCF, ESR1, FOXA1, GATA2, GATA3, MITF, TFAP2C [PAZAR, DoRothEA confidence D]; FOS [ARACNe-GTEx, PAZAR, DoRothEA confidence D]; FOXJ2, ZHX1 [ReMap, DoRothEA confidence D]

Target: KLF4
Identifier: O43474
Protein name: Krueppel-like factor 4